C5-Branched dibasic acid metabolism - Roseiflexus sp. RS-1
KEGG pathway rrs00660
Organism: Roseiflexus sp. RS-1 (Prokaryotes > Bacteria > Chloroflexota > Roseiflexus)
Derived from the reference map by orthology, which does not show that the pathway is active here.
Class: Metabolism > Carbohydrate metabolism

[Isoleucine biosynthesis, pyruvate => 2-oxobutanoate (module M00535, partly present)]
Step 1: Pyruvate => (R)-2-Methylmalate. Reaction R07399. No gene is listed for this step.
Step 2: (R)-2-Methylmalate <=> 2-Methylmaleate. (R)-2-Methylmalate <=> 2-Methylmaleate + H2O (R03896, EC 4.2.1.35). Catalysed by 3-isopropylmalate/(R)-2-methylmalate dehydratase large subunit: RoseRS_1961; 3-isopropylmalate/(R)-2-methylmalate dehydratase small subunit: RoseRS_1960.
Step 3: 2-Methylmaleate <=> D-erythro-3-Methylmalate. 2-Methylmaleate + H2O <=> D-erythro-3-Methylmalate (R03898, EC 4.2.1.35). Catalysed by 3-isopropylmalate/(R)-2-methylmalate dehydratase large subunit: RoseRS_1961; 3-isopropylmalate/(R)-2-methylmalate dehydratase small subunit: RoseRS_1960.
Step 4: D-erythro-3-Methylmalate <=> 2-Oxobutanoate. 2-Oxobutanoate + CO2 + NADH + H+ <=> D-erythro-3-Methylmalate + NAD+ (R00994, EC 1.1.1.85). Catalysed by 3-isopropylmalate dehydrogenase: RoseRS_1958.

[Further reactions]
* Pyruvate => (S)-2-Acetolactate. (S)-2-Acetolactate + CO2 <=> 2 Pyruvate (R00226, EC 2.2.1.6). Catalysed by acetolactate synthase I/II/III large subunit: RoseRS_1968; acetolactate synthase I/III small subunit: RoseRS_1967.
* Propanoyl-CoA + Glyoxylate <=> L-erythro-3-Methylmalyl-CoA (R00934, EC 4.1.3.24). Catalysed by malyl-CoA/(S)-citramalyl-CoA lyase: RoseRS_4173.
* L-erythro-3-Methylmalyl-CoA <=> 2-Methylfumaryl-CoA. L-erythro-3-Methylmalyl-CoA <=> 2-Methylfumaryl-CoA + H2O (R05076, EC 4.2.1.148). Catalysed by 2-methylfumaryl-CoA hydratase: RoseRS_4172.
* Itaconate <=> Itaconyl-CoA. ATP + Itaconate + CoA <=> ADP + Orthophosphate + Itaconyl-CoA (R02404, EC 6.2.1.5). Catalysed by succinyl-CoA synthetase alpha subunit: RoseRS_3250; succinyl-CoA synthetase beta subunit: RoseRS_3930.
* (3S)-Citramalyl-CoA <=> Pyruvate. (3S)-Citramalyl-CoA <=> Acetyl-CoA + Pyruvate (R00237, EC 4.1.3.25). Catalysed by malyl-CoA/(S)-citramalyl-CoA lyase: RoseRS_4173.
* (S)-2-Methylmalate <=> (3S)-Citramalyl-CoA. Succinyl-CoA + (S)-2-Methylmalate <=> Succinate + (3S)-Citramalyl-CoA (R03154, EC 2.8.3.22). Catalysed by succinyl-CoA:(S)-malate CoA-transferase subunit A: RoseRS_4176; succinyl-CoA:(S)-malate CoA-transferase subunit B: RoseRS_4175.
